# Cell cycle organisation > mitosis and meiosis > meiotic recombination > meiotic crossover > class II interference-insensitive crossover pathway > MUS81-dependent pathway > MUS81-EME1 Holliday junction cleavage heterodimer > component MUS81

Organism: Daucus carota
Source: MapMan bin assignment (PLAZA 5.0)

Genes assigned to this bin (1):
- DCAR_009210

Identifier: 13.3.5.5.2.1.1.1
Parent bin: Cell cycle organisation > mitosis and meiosis > meiotic recombination > meiotic crossover > class II interference-insensitive crossover pathway > MUS81-dependent pathway > MUS81-EME1 Holliday junction cleavage heterodimer
